A KEGG organism pathway
Organism: Myxococcus sp. MxC21-1 (Prokaryotes > Bacteria > Myxococcota > Myxococcus)
Projected from a reference pathway through KEGG orthologs, so not all of it need apply to this organism.

Reaction sequence 1
1) Phosphatidate => CDP-diacylglycerol. CTP + Phosphatidate <=> Diphosphate + CDP-diacylglycerol (R01799, EC 2.7.7.41). Catalysed by phosphatidate cytidylyltransferase: QEG98_13535.
2) CDP-diacylglycerol => Phosphatidylserine. CDP-diacylglycerol + L-Serine <=> CMP + Phosphatidylserine (R01800, EC 2.7.8.8). Catalysed by CDP-diacylglycerol---serine O-phosphatidyltransferase: QEG98_15535.
3) Phosphatidylserine => Phosphatidylethanolamine. Phosphatidylserine <=> Phosphatidylethanolamine + CO2 (R02055, EC 4.1.1.65). Catalysed by phosphatidylserine decarboxylase: asd (QEG98_19895).

Further reactions
- 1,2-Diacyl-sn-glycerol => Phosphatidate. ATP + 1,2-Diacyl-sn-glycerol <=> ADP + Phosphatidate (R02240, EC 2.7.1.107). Catalysed by diacylglycerol kinase (ATP): mprA (QEG98_15005).
- Phosphatidylcholine => Choline phosphate + 1,2-Diacyl-sn-glycerol. Phosphatidylcholine + H2O <=> 1,2-Diacyl-sn-glycerol + Choline phosphate (R01312, EC 3.1.4.3). Catalysed by phospholipase C: QEG98_34210.
- sn-Glycero-3-phosphocholine => sn-Glycerol 3-phosphate + Choline. sn-Glycero-3-phosphocholine + H2O <=> Choline + sn-Glycerol 3-phosphate (R01030, EC 3.1.4.46). Catalysed by glycerophosphoryl diester phosphodiesterase: QEG98_13730, QEG98_31930.
- sn-Glycerol 3-phosphate <=> Glycerone phosphate. sn-Glycerol 3-phosphate + NAD+ <=> Glycerone phosphate + NADH + H+ (R00842, EC 1.1.1.94). Catalysed by glycerol-3-phosphate dehydrogenase (NAD(P)+): QEG98_07515.
- 1-Acyl-sn-glycerol 3-phosphate => Phosphatidate. Phosphatidate + CoA <=> 1-Acyl-sn-glycerol 3-phosphate + Acyl-CoA (R02241, EC 2.3.1.51). Catalysed by 1-acyl-sn-glycerol-3-phosphate acyltransferase: QEG98_00780, QEG98_05505, QEG98_17855, QEG98_30605, QEG98_33060.
- sn-Glycerol 3-phosphate <=> Glycerone phosphate. sn-Glycerol 3-phosphate + NADP+ <=> Glycerone phosphate + NADPH + H+ (R00844, EC 1.1.1.94). Catalysed by glycerol-3-phosphate dehydrogenase (NAD(P)+): QEG98_07515.
- sn-Glycerol 3-phosphate <=> Glycerone phosphate. sn-Glycerol 3-phosphate + FAD <=> Glycerone phosphate + FADH2 (R00848, EC 1.1.5.3). Catalysed by glycerol-3-phosphate dehydrogenase: QEG98_40995.
- sn-Glycerol 3-phosphate => 1-Acyl-sn-glycerol 3-phosphate. sn-Glycerol 3-phosphate + Acyl-CoA <=> 1-Acyl-sn-glycerol 3-phosphate + CoA (R00851, EC 2.3.1.15). Catalysed by glycerol-3-phosphate O-acyltransferase: QEG98_17645; glycerol-3-phosphate O-acyltransferase / dihydroxyacetone phosphate acyltransferase: QEG98_31650.
- sn-Glycerol 3-phosphate => 1-Acyl-sn-glycerol 3-phosphate. Acyl phosphate + sn-Glycerol 3-phosphate <=> 1-Acyl-sn-glycerol 3-phosphate + Orthophosphate (R12241, EC 2.3.1.275). Catalysed by acyl phosphate:glycerol-3-phosphate acyltransferase: plsY (QEG98_08115).
- Phosphatidylethanolamine => Ethanolamine phosphate + 1,2-Diacyl-sn-glycerol. Phosphatidylethanolamine + H2O <=> 1,2-Diacyl-sn-glycerol + Ethanolamine phosphate (R02052, EC 3.1.4.3). Catalysed by phospholipase C: QEG98_34210.
- sn-Glycero-3-phosphoethanolamine => Ethanolamine + sn-Glycerol 3-phosphate. sn-Glycero-3-phosphoethanolamine + H2O <=> Ethanolamine + sn-Glycerol 3-phosphate (R01470, EC 3.1.4.46). Catalysed by glycerophosphoryl diester phosphodiesterase: QEG98_13730, QEG98_31930.
- CDP-diacylglycerol => Phosphatidylglycerophosphate. CDP-diacylglycerol + sn-Glycerol 3-phosphate <=> CMP + Phosphatidylglycerophosphate (R01801, EC 2.7.8.5). Catalysed by CDP-diacylglycerol---glycerol-3-phosphate 3-phosphatidyltransferase: pgsA (QEG98_24985), QEG98_40830.
- Phosphatidylglycerol => 1,2-Diacyl-sn-glycerol + 1,2-Diacyl-sn-glycerol. Phosphatidylglycerol + H2O <=> 1,2-Diacyl-sn-glycerol + sn-Glycerol 3-phosphate (R02027, EC 3.1.4.3). Catalysed by phospholipase C: QEG98_34210.
- Phosphatidylglycerol => Cardiolipin. 2 Phosphatidylglycerol <=> Cardiolipin + Glycerol (R07390, EC 2.7.8.-). Catalysed by cardiolipin synthase A/B: QEG98_00565, QEG98_03185, QEG98_07555, QEG98_35315, QEG98_35870.

The pathway described above: Glycerophospholipid metabolism - Myxococcus sp. MxC21-1
KEGG pathway myx00564
Class: Metabolism > Lipid metabolism

Modules complete in this genome
- Phosphatidylethanolamine (PE) biosynthesis, PA => PS => PE (M00093)
